Organism: Crocuta crocuta. Proteins placed by automatic annotation (unreviewed entries).

Member: 4-hydroxybenzoate polyprenyltransferase (EC 2.5.1.39). Genes: Ubiad1 (FOF47_R19541, A0A6G1AYX1)
  all-trans-decaprenyl diphosphate + 4-hydroxybenzoate = 4-hydroxy-3-(all-trans-decaprenyl)benzoate + diphosphate [RHEA:44564]
  menadiol + (2E,6E,10E)-geranylgeranyl diphosphate = menaquinol-4 + diphosphate [RHEA:74083]
Other members. Genes: Coq9 (FOF47_R09235, A0A6G1A458), Coq8a (FOF47_R17784, A0A6G1AF70)

Pathway: ubiquinone biosynthesis (cofactor biosynthesis) in Crocuta crocuta.
